A KEGG organism pathway
Organism: Nitratiruptor sp. SB155-2 (Prokaryotes > Bacteria > Campylobacterota > Nitratiruptor)
Derived from the reference map by orthology, which does not show that the pathway is active here.

Reaction sequence 1:
1) Acetyl-[acyl-carrier protein] + Malonyl-[acyl-carrier protein] => Acetoacetyl-[acp]. Acetyl-[acyl-carrier protein] + Malonyl-[acyl-carrier protein] <=> Acetoacetyl-[acp] + CO2 + Acyl-carrier protein (R04355, EC 2.3.1.179). Catalysed by 3-oxoacyl-[acyl-carrier-protein] synthase II: fabF (NIS_0315).
2) Acetoacetyl-[acp] <=> (3R)-3-Hydroxybutanoyl-[acyl-carrier protein]. (3R)-3-Hydroxybutanoyl-[acyl-carrier protein] + NADP+ <=> Acetoacetyl-[acp] + NADPH + H+ (R04533, EC 1.1.1.100). Catalysed by 3-oxoacyl-[acyl-carrier protein] reductase: fabG (NIS_0313).
3) (3R)-3-Hydroxybutanoyl-[acyl-carrier protein] <=> But-2-enoyl-[acyl-carrier protein]. (3R)-3-Hydroxybutanoyl-[acyl-carrier protein] <=> But-2-enoyl-[acyl-carrier protein] + H2O (R04428, EC 4.2.1.59). Catalysed by 3-hydroxyacyl-[acyl-carrier-protein] dehydratase: fabZ (NIS_0540).
4) But-2-enoyl-[acyl-carrier protein] <=> Butyryl-[acp]. Butyryl-[acp] + NAD+ <=> But-2-enoyl-[acyl-carrier protein] + NADH + H+ (R04429, EC 1.3.1.9). Catalysed by enoyl-[acyl-carrier protein] reductase I: fabI (NIS_1489). Alternatively: Butyryl-[acp] + NADP+ <=> But-2-enoyl-[acyl-carrier protein] + NADPH + H+ (R04430, EC 1.3.1.10). Catalysed by enoyl-[acyl-carrier protein] reductase I: fabI.
5) Butyryl-[acp] + Malonyl-[acyl-carrier protein] => 3-Oxohexanoyl-[acp]. Butyryl-[acp] + Malonyl-[acyl-carrier protein] <=> 3-Oxohexanoyl-[acp] + CO2 + Acyl-carrier protein (R04952, EC 2.3.1.179). Catalysed by 3-oxoacyl-[acyl-carrier-protein] synthase II: fabF.
6) 3-Oxohexanoyl-[acp] <=> (3R)-3-Hydroxyhexanoyl-[acyl-carrier protein]. (3R)-3-Hydroxyhexanoyl-[acyl-carrier protein] + NADP+ <=> 3-Oxohexanoyl-[acp] + NADPH + H+ (R04953, EC 1.1.1.100). Catalysed by 3-oxoacyl-[acyl-carrier protein] reductase: fabG.
7) (3R)-3-Hydroxyhexanoyl-[acyl-carrier protein] <=> trans-Hex-2-enoyl-[acp]. (3R)-3-Hydroxyhexanoyl-[acyl-carrier protein] <=> trans-Hex-2-enoyl-[acp] + H2O (R04954, EC 4.2.1.59). Catalysed by 3-hydroxyacyl-[acyl-carrier-protein] dehydratase: fabZ.
8) trans-Hex-2-enoyl-[acp] <=> Hexanoyl-[acp]. Hexanoyl-[acp] + NAD+ <=> trans-Hex-2-enoyl-[acp] + NADH + H+ (R04955, EC 1.3.1.9). Catalysed by enoyl-[acyl-carrier protein] reductase I: fabI. Alternatively: Hexanoyl-[acp] + NADP+ <=> trans-Hex-2-enoyl-[acp] + NADPH + H+ (R04956, EC 1.3.1.10). Catalysed by enoyl-[acyl-carrier protein] reductase I: fabI.
9) Hexanoyl-[acp] + Malonyl-[acyl-carrier protein] => 3-Oxooctanoyl-[acp]. Hexanoyl-[acp] + Malonyl-[acyl-carrier protein] <=> 3-Oxooctanoyl-[acp] + CO2 + Acyl-carrier protein (R04957, EC 2.3.1.179). Catalysed by 3-oxoacyl-[acyl-carrier-protein] synthase II: fabF.
10) 3-Oxooctanoyl-[acp] <=> (3R)-3-Hydroxyoctanoyl-[acyl-carrier protein]. (3R)-3-Hydroxyoctanoyl-[acyl-carrier protein] + NADP+ <=> 3-Oxooctanoyl-[acp] + NADPH + H+ (R04536, EC 1.1.1.100). Catalysed by 3-oxoacyl-[acyl-carrier protein] reductase: fabG.
11) (3R)-3-Hydroxyoctanoyl-[acyl-carrier protein] <=> trans-Oct-2-enoyl-[acp]. (3R)-3-Hydroxyoctanoyl-[acyl-carrier protein] <=> trans-Oct-2-enoyl-[acp] + H2O (R04537, EC 4.2.1.59). Catalysed by 3-hydroxyacyl-[acyl-carrier-protein] dehydratase: fabZ.
12) trans-Oct-2-enoyl-[acp] <=> Octanoyl-[acp]. Octanoyl-[acp] + NAD+ <=> trans-Oct-2-enoyl-[acp] + NADH + H+ (R04958, EC 1.3.1.9). Catalysed by enoyl-[acyl-carrier protein] reductase I: fabI. Alternatively: Octanoyl-[acp] + NADP+ <=> trans-Oct-2-enoyl-[acp] + NADPH + H+ (R04959, EC 1.3.1.10). Catalysed by enoyl-[acyl-carrier protein] reductase I: fabI.
13) Octanoyl-[acp] + Malonyl-[acyl-carrier protein] => 3-Oxodecanoyl-[acp]. Octanoyl-[acp] + Malonyl-[acyl-carrier protein] <=> 3-Oxodecanoyl-[acp] + CO2 + Acyl-carrier protein (R04960, EC 2.3.1.179). Catalysed by 3-oxoacyl-[acyl-carrier-protein] synthase II: fabF.
14) 3-Oxodecanoyl-[acp] <=> (3R)-3-Hydroxydecanoyl-[acyl-carrier protein]. (3R)-3-Hydroxydecanoyl-[acyl-carrier protein] + NADP+ <=> 3-Oxodecanoyl-[acp] + NADPH (R04534, EC 1.1.1.100). Catalysed by 3-oxoacyl-[acyl-carrier protein] reductase: fabG.
15) (3R)-3-Hydroxydecanoyl-[acyl-carrier protein] <=> trans-Dec-2-enoyl-[acp]. (3R)-3-Hydroxydecanoyl-[acyl-carrier protein] <=> trans-Dec-2-enoyl-[acp] + H2O (R04535, EC 4.2.1.59). Catalysed by 3-hydroxyacyl-[acyl-carrier-protein] dehydratase: fabZ.
16) trans-Dec-2-enoyl-[acp] <=> Decanoyl-[acp]. Decanoyl-[acp] + NAD+ <=> trans-Dec-2-enoyl-[acp] + NADH + H+ (R04961, EC 1.3.1.9). Catalysed by enoyl-[acyl-carrier protein] reductase I: fabI. Alternatively: Decanoyl-[acp] + NADP+ <=> trans-Dec-2-enoyl-[acp] + NADPH + H+ (R04962, EC 1.3.1.10). Catalysed by enoyl-[acyl-carrier protein] reductase I: fabI.
17) Decanoyl-[acp] + Malonyl-[acyl-carrier protein] => 3-Oxododecanoyl-[acp]. Decanoyl-[acp] + Malonyl-[acyl-carrier protein] <=> 3-Oxododecanoyl-[acp] + CO2 + Acyl-carrier protein (R04963, EC 2.3.1.179). Catalysed by 3-oxoacyl-[acyl-carrier-protein] synthase II: fabF.
18) 3-Oxododecanoyl-[acp] <=> (3R)-3-Hydroxydodecanoyl-[acyl-carrier protein]. (3R)-3-Hydroxydodecanoyl-[acyl-carrier protein] + NADP+ <=> 3-Oxododecanoyl-[acp] + NADPH + H+ (R04964, EC 1.1.1.100). Catalysed by 3-oxoacyl-[acyl-carrier protein] reductase: fabG.
19) (3R)-3-Hydroxydodecanoyl-[acyl-carrier protein] <=> trans-Dodec-2-enoyl-[acp]. (3R)-3-Hydroxydodecanoyl-[acyl-carrier protein] <=> trans-Dodec-2-enoyl-[acp] + H2O (R04965, EC 4.2.1.59). Catalysed by 3-hydroxyacyl-[acyl-carrier-protein] dehydratase: fabZ.
20) trans-Dodec-2-enoyl-[acp] <=> Dodecanoyl-[acyl-carrier protein]. Dodecanoyl-[acyl-carrier protein] + NAD+ <=> trans-Dodec-2-enoyl-[acp] + NADH + H+ (R04724, EC 1.3.1.9). Catalysed by enoyl-[acyl-carrier protein] reductase I: fabI. Alternatively: Dodecanoyl-[acyl-carrier protein] + NADP+ <=> trans-Dodec-2-enoyl-[acp] + NADPH + H+ (R04725, EC 1.3.1.10). Catalysed by enoyl-[acyl-carrier protein] reductase I: fabI.
21) Dodecanoyl-[acyl-carrier protein] + Malonyl-[acyl-carrier protein] => 3-Oxotetradecanoyl-[acp]. Dodecanoyl-[acyl-carrier protein] + Malonyl-[acyl-carrier protein] <=> 3-Oxotetradecanoyl-[acp] + CO2 + Acyl-carrier protein (R04726, EC 2.3.1.179). Catalysed by 3-oxoacyl-[acyl-carrier-protein] synthase II: fabF.
22) 3-Oxotetradecanoyl-[acp] <=> (3R)-3-Hydroxytetradecanoyl-[acyl-carrier protein]. (3R)-3-Hydroxytetradecanoyl-[acyl-carrier protein] + NADP+ <=> 3-Oxotetradecanoyl-[acp] + NADPH + H+ (R04566, EC 1.1.1.100). Catalysed by 3-oxoacyl-[acyl-carrier protein] reductase: fabG.
23) (3R)-3-Hydroxytetradecanoyl-[acyl-carrier protein] <=> trans-Tetradec-2-enoyl-[acp]. (3R)-3-Hydroxytetradecanoyl-[acyl-carrier protein] <=> trans-Tetradec-2-enoyl-[acp] + H2O (R04568, EC 4.2.1.59). Catalysed by 3-hydroxyacyl-[acyl-carrier-protein] dehydratase: fabZ.
24) trans-Tetradec-2-enoyl-[acp] <=> Tetradecanoyl-[acp]. Tetradecanoyl-[acp] + NAD+ <=> trans-Tetradec-2-enoyl-[acp] + NADH + H+ (R04966, EC 1.3.1.9). Catalysed by enoyl-[acyl-carrier protein] reductase I: fabI. Alternatively: Tetradecanoyl-[acp] + NADP+ <=> trans-Tetradec-2-enoyl-[acp] + NADPH + H+ (R04967, EC 1.3.1.10). Catalysed by enoyl-[acyl-carrier protein] reductase I: fabI.
25) Tetradecanoyl-[acp] + Malonyl-[acyl-carrier protein] => 3-Oxohexadecanoyl-[acp]. Tetradecanoyl-[acp] + Malonyl-[acyl-carrier protein] <=> 3-Oxohexadecanoyl-[acp] + CO2 + Acyl-carrier protein (R04968, EC 2.3.1.179). Catalysed by 3-oxoacyl-[acyl-carrier-protein] synthase II: fabF.
26) 3-Oxohexadecanoyl-[acp] <=> (3R)-3-Hydroxypalmitoyl-[acyl-carrier protein]. (3R)-3-Hydroxypalmitoyl-[acyl-carrier protein] + NADP+ <=> 3-Oxohexadecanoyl-[acp] + NADPH + H+ (R04543, EC 1.1.1.100). Catalysed by 3-oxoacyl-[acyl-carrier protein] reductase: fabG.
27) (3R)-3-Hydroxypalmitoyl-[acyl-carrier protein] <=> trans-Hexadec-2-enoyl-[acp]. (3R)-3-Hydroxypalmitoyl-[acyl-carrier protein] <=> trans-Hexadec-2-enoyl-[acp] + H2O (R04544, EC 4.2.1.59). Catalysed by 3-hydroxyacyl-[acyl-carrier-protein] dehydratase: fabZ.
28) trans-Hexadec-2-enoyl-[acp] <=> Hexadecanoyl-[acp]. Hexadecanoyl-[acp] + NAD+ <=> trans-Hexadec-2-enoyl-[acp] + NADH + H+ (R04969, EC 1.3.1.9). Catalysed by enoyl-[acyl-carrier protein] reductase I: fabI. Alternatively: Hexadecanoyl-[acp] + NADP+ <=> trans-Hexadec-2-enoyl-[acp] + NADPH + H+ (R04970, EC 1.3.1.10). Catalysed by enoyl-[acyl-carrier protein] reductase I: fabI.

Reaction sequence 2 (genes listed for only part of it):
1) Acetyl-CoA <=> Malonyl-CoA. ATP + Acetyl-CoA + HCO3- <=> ADP + Orthophosphate + Malonyl-CoA (R00742, EC 6.4.1.2). Catalysed by acetyl-CoA carboxylase, biotin carboxylase subunit: accC (NIS_1644); acetyl-CoA carboxylase carboxyl transferase subunit alpha: accA (NIS_0316); acetyl-CoA carboxylase carboxyl transferase subunit beta: accD (NIS_1198); acetyl-CoA carboxylase biotin carboxyl carrier protein: accB (NIS_1645).
2) Malonyl-CoA => Malonyl-[acyl-carrier protein]. Malonyl-CoA + Acyl-carrier protein <=> CoA + Malonyl-[acyl-carrier protein] (R01626, EC 2.3.1.39). Catalysed by [acyl-carrier-protein] S-malonyltransferase: fabD (NIS_1211).
3) From the substrate of step 1: Acetyl-CoA => Acetyl-[acyl-carrier protein]. Reaction R01624. No gene is listed for this step.
4) Acetyl-[acyl-carrier protein] + Malonyl-[acyl-carrier protein] => Acetoacetyl-[acp]. Reaction R04355 (fabF), as in step 1 of reaction sequence 1.
  Alternative to steps 3-4: Acetyl-CoA + Malonyl-[acyl-carrier protein] => Acetoacetyl-[acp]. Acetyl-CoA + Malonyl-[acyl-carrier protein] <=> Acetoacetyl-[acp] + CoA + CO2 (R10707, EC 2.3.1.180). Catalysed by 3-oxoacyl-[acyl-carrier-protein] synthase III: fabH (NIS_0399).

Further reactions:
  Hexadecanoic acid => Palmitoyl-CoA. ATP + Hexadecanoic acid + CoA <=> AMP + Palmitoyl-CoA + Diphosphate (R01280, EC 6.2.1.3). Catalysed by long-chain-fatty-acid---CoA ligase: NIS_0535.
  Acyl-[acyl-carrier protein] + Malonyl-[acyl-carrier protein] => 3-Oxoacyl-[acyl-carrier protein]. Acyl-[acyl-carrier protein] + Malonyl-[acyl-carrier protein] <=> 3-Oxoacyl-[acyl-carrier protein] + CO2 + Acyl-carrier protein (R02768, EC 2.3.1.179). Catalysed by 3-oxoacyl-[acyl-carrier-protein] synthase II: fabF.
  3-Oxoacyl-[acyl-carrier protein] <=> (3R)-3-Hydroxyacyl-[acyl-carrier protein]. (3R)-3-Hydroxyacyl-[acyl-carrier protein] + NADP+ <=> 3-Oxoacyl-[acyl-carrier protein] + NADPH + H+ (R02767, EC 1.1.1.100). Catalysed by 3-oxoacyl-[acyl-carrier protein] reductase: fabG.
  (3R)-3-Hydroxyacyl-[acyl-carrier protein] <=> trans-2,3-Dehydroacyl-[acyl-carrier protein]. (3R)-3-Hydroxyacyl-[acyl-carrier protein] <=> trans-2,3-Dehydroacyl-[acyl-carrier protein] + H2O (R10208, EC 4.2.1.59). Catalysed by 3-hydroxyacyl-[acyl-carrier-protein] dehydratase: fabZ.
  trans-2,3-Dehydroacyl-[acyl-carrier protein] <=> Acyl-[acyl-carrier protein]. Acyl-[acyl-carrier protein] + NAD+ <=> trans-2,3-Dehydroacyl-[acyl-carrier protein] + NADH + H+ (R01403, EC 1.3.1.9). Catalysed by enoyl-[acyl-carrier protein] reductase I: fabI.
  trans-2,3-Dehydroacyl-[acyl-carrier protein] <=> Acyl-[acyl-carrier protein]. Acyl-[acyl-carrier protein] + NADP+ <=> trans-2,3-Dehydroacyl-[acyl-carrier protein] + NADPH + H+ (R01404, EC 1.3.1.10). Catalysed by enoyl-[acyl-carrier protein] reductase I: fabI.
  Hexadecanoyl-[acp] + Malonyl-[acyl-carrier protein] => 3-Oxostearoyl-[acp]. Hexadecanoyl-[acp] + Malonyl-[acyl-carrier protein] <=> 3-Oxostearoyl-[acp] + Acyl-carrier protein + CO2 (R07762, EC 2.3.1.179). Catalysed by 3-oxoacyl-[acyl-carrier-protein] synthase II: fabF.
  3-Oxostearoyl-[acp] <=> (3R)-3-Hydroxyoctadecanoyl-[acyl-carrier protein]. 3-Oxostearoyl-[acp] + NADPH + H+ <=> (3R)-3-Hydroxyoctadecanoyl-[acyl-carrier protein] + NADP+ (R07763, EC 1.1.1.100). Catalysed by 3-oxoacyl-[acyl-carrier protein] reductase: fabG.
  (3R)-3-Hydroxyoctadecanoyl-[acyl-carrier protein] <=> (2E)-Octadecenoyl-[acp]. (3R)-3-Hydroxyoctadecanoyl-[acyl-carrier protein] <=> (2E)-Octadecenoyl-[acp] + H2O (R07764, EC 2.3.1.-, 4.2.1.-). Catalysed by 3-hydroxyacyl-[acyl-carrier-protein] dehydratase: fabZ.
  (2E)-Octadecenoyl-[acp] <=> Octadecanoyl-[acyl-carrier protein]. (2E)-Octadecenoyl-[acp] + NADH + H+ <=> Octadecanoyl-[acyl-carrier protein] + NAD+ (R07765, EC 1.3.1.9). Catalysed by enoyl-[acyl-carrier protein] reductase I: fabI.
  Long-chain fatty acid => Long-chain acyl-CoA. ATP + Long-chain fatty acid + CoA <=> AMP + Diphosphate + Long-chain acyl-CoA (R00390, EC 6.2.1.3). Catalysed by long-chain-fatty-acid---CoA ligase: NIS_0535.

The pathway described above: Fatty acid biosynthesis - Nitratiruptor sp. SB155-2
KEGG pathway nis00061
Class: Metabolism > Lipid metabolism

Modules complete in this genome:
  beta-Oxidation, acyl-CoA synthesis (M00086)
  Fatty acid biosynthesis, initiation (M00082)
  Fatty acid biosynthesis, elongation (M00083)
